Organism: Chara braunii
Source: MapMan bin assignment (PLAZA 5.0)

Genes assigned to this bin (2):
- CBR_g16006
- CBR_g37250

MapMan bin: Amino acid metabolism > biosynthesis > glutamate family > glutamate-derived amino acids > proline > main pathway > pyrroline-5-carboxylate reductase
Identifier: 4.1.1.1.4.1.2
Parent bin: Amino acid metabolism > biosynthesis > glutamate family > glutamate-derived amino acids > proline > main pathway
